MapMan bin: RNA processing > RNA surveillance > mRNA deadenylation-dependent decay > mRNA deadenylation > CCR4-NOT complex > deadenylase component CCR4
Species: Beta vulgaris
Database: MapMan bin assignment (PLAZA 5.0)
Identifier: 16.4.2.1.2.1
Parent bin: RNA processing > RNA surveillance > mRNA deadenylation-dependent decay > mRNA deadenylation > CCR4-NOT complex

Genes assigned to this bin (2):
- EL10Ac1g01224
- EL10Ac3g06869
